Organism: Bacteroides stercoris. Proteins placed by automatic annotation (unreviewed entries).

Sub-pathway: D-fructose 6-phosphate from N-acetylneuraminate
Step 5 of 5: glucosamine-6-phosphate deaminase (EC 3.5.99.6). Genes: nagB_2 (AA415_00881, A0A108TB78)
  alpha-D-glucosamine 6-phosphate + H2O = beta-D-fructose 6-phosphate + NH4(+) [RHEA:12172]

Pathway: N-acetylneuraminate degradation (amino-sugar metabolism) in Bacteroides stercoris.
